Organism: Aurantibacter aestuarii. Proteins placed by automatic annotation (unreviewed entries).

Sub-pathway: 2-hydroxy-3-oxobutyl phosphate from D-ribulose 5-phosphate
Step 1 of 1: 3,4-dihydroxy-2-butanone-4-phosphate synthase (EC 4.1.99.12). Genes: ribB (C7H52_09240, A0A2T1NA96)
  D-ribulose 5-phosphate = (2S)-2-hydroxy-3-oxobutyl phosphate + formate + H(+) [RHEA:18457]

Sub-pathway: 5-amino-6-(D-ribitylamino)uracil from GTP
Step 2 of 4: diaminohydroxyphosphoribosylaminopyrimidine deaminase (EC 3.5.4.26); 5-amino-6-(5-phosphoribosylamino)uracil reductase (EC 1.1.1.193). Genes: ribD (C7H52_09140, A0A2T1N999)
  2,5-diamino-6-hydroxy-4-(5-phosphoribosylamino)-pyrimidine + H2O + H(+) = 5-amino-6-(5-phospho-D-ribosylamino)uracil + NH4(+) [RHEA:21868]
  5-amino-6-(5-phospho-D-ribitylamino)uracil + NADP(+) = 5-amino-6-(5-phospho-D-ribosylamino)uracil + NADPH + H(+) [RHEA:17845]

Sub-pathway: riboflavin from 2-hydroxy-3-oxobutyl phosphate and 5-amino-6-(D-ribitylamino)uracil
Step 1 of 2: 6,7-dimethyl-8-ribityllumazine synthase (EC 2.5.1.78). Genes: ribH (C7H52_11920, A0A2T1N528)
  (2S)-2-hydroxy-3-oxobutyl phosphate + 5-amino-6-(D-ribitylamino)uracil = 6,7-dimethyl-8-(1-D-ribityl)lumazine + phosphate + 2 H2O + H(+) [RHEA:26152]

Pathway: riboflavin biosynthesis (cofactor biosynthesis) in Aurantibacter aestuarii.
